hypusine biosynthesis

Organism: Manihot esculenta
Source: CassavaCyc enzyme list, placed on PMN pathways by enzyme name (computationally predicted pathway/genome database)

Reactions in order:
1. spermidine + NAD+ => (E)-(4-aminobutylidene)(3-aminopropyl)amine + NADH + H+ (RXN-13414)
   enzyme: deoxyhypusine synthase, encoded by Manes.15G104600
2. (E)-(4-aminobutylidene)(3-aminopropyl)amine + a [deoxyhypusine synthase]-L-lysine => a [deoxyhypusine synthase]-N-(4-aminobutylidene)-lysine + propane-1,3-diamine (RXN-13415)
   enzyme: deoxyhypusine synthase, encoded by Manes.15G104600
3. a [deoxyhypusine synthase]-N-(4-aminobutylidene)-lysine + an [eIF5A-precursor]-lysine => an [eIF5A-precursor]-N-(4-aminobutylidene)-lysine + a [deoxyhypusine synthase]-L-lysine + H+ (RXN-13416)
   enzyme: deoxyhypusine synthase, encoded by Manes.15G104600
4. an [eIF5A-precursor]-N-(4-aminobutylidene)-lysine + NADH + H+ => an [eIF5A-precursor]-deoxyhypusine + NAD+ (RXN-13417)
   enzyme: deoxyhypusine synthase, encoded by Manes.15G104600
5. an [eIF5A-precursor]-deoxyhypusine + dioxygen + a reduced two electron carrier => an [eIF5A]-hypusine + H2O + an oxidized electron carrier (EC 1.14.99.29; DEOXYHYPUSINE-MONOOXYGENASE-RXN)
   enzyme: deoxyhypusine hydroxylase, encoded by Manes.05G087500

Genes (2): Manes.15G104600, Manes.05G087500

Identifier: PWY-5905
Pathway class: Modification of Amino Acid Within Proteins
Evidence in the reference record: computational

Summary (from the reference record of this pathway):
The eucaryotic translation initiation factor 5A (elF-5A) present in all eucaryotic cells undergo post translational modification to become activate, which then participates in the initiation of protein synthesis. The elF-5A modification involves the addition of a butylamine residue derived from spermidine to a highly conserved lysine in the elF-5A [PMID 11278418]. This results in the formation of an unusual amino acid called hypusine and yields the activated elF-5A. The biosynthesis of hypusine occurs exclusively in this protein by two enzymatic steps, the first being deoxyhypusine synthase and the second being deoxyhypusine hydroxylase [PMID 10542236]. The biosynthesis of hypusine involves two enzymatic steps, the first of these enzymes have been isolated and characterized from several plants and homologue's for the second have been identified in Arabidopsis and Oryza genome sequence, though their isolation has not been done yet. In tomato, the finding that there is an increase in the abundance of DHS mRNA as well as elf5A mRNA senescing flowers and fruits as well as environmentally stressed leaves indicates that this enzyme plays a role in programmed cell death [PMID 11278418]. The antisense suppression of deoxyhypusine synthase in tomato dealys fruit softening and alters growth and development [PMID 15951486]. The biosynthesis of hypusine is found in eukaryotes and the DHS and DOHH enzymes are highly conserved indicating that the fundamental cellular function of elF5A is maintained in mammalian cell proliferation. The strict substrate specificity for hypusine modification provides a window for drug targeting of the enzymes involved in biosynthesis particularly in aberrant cell proliferation [PMID 17476569].
